A KEGG organism pathway
Organism: Danaus plexippus (monarch butterfly) (Eukaryotes > Animals > Insects > Lepidoptera)
Genes are placed on KEGG's reference pathway by orthology. The organism may not use every step.

## Reaction sequence 1 (genes listed for only part of it)
Step 1: 4-Hydroxybenzoate + all-trans-Polyprenyl diphosphate => 4-Hydroxy-3-polyprenylbenzoate. all-trans-Polyprenyl diphosphate + 4-Hydroxybenzoate <=> 4-Hydroxy-3-polyprenylbenzoate + Diphosphate (R05000, EC 2.5.1.39). Catalysed by 4-hydroxybenzoate polyprenyltransferase: KGM_210639.
Step 2: 4-Hydroxy-3-polyprenylbenzoate => 3,4-Dihydroxy-5-polyprenylbenzoate. 4-Hydroxy-3-polyprenylbenzoate + 2 Reduced [2Fe-2S] ferredoxin + Oxygen + 2 H+ <=> 3,4-Dihydroxy-5-polyprenylbenzoate + 2 Oxidized [2Fe-2S] ferredoxin + H2O (R08770, EC 1.14.15.45). Catalysed by 4-hydroxy-3-polyprenylbenzoate 5-hydroxylase / 2-methoxy-6-polyprenylphenol 4-hydroxylase: KGM_211239.
Step 3: 3,4-Dihydroxy-5-polyprenylbenzoate => 3-Methoxy-4-hydroxy-5-polyprenylbenzoate. 3,4-Dihydroxy-5-polyprenylbenzoate + S-Adenosyl-L-methionine <=> 3-Methoxy-4-hydroxy-5-polyprenylbenzoate + S-Adenosyl-L-homocysteine (R08771, EC 2.1.1.114). Catalysed by polyprenyldihydroxybenzoate methyltransferase / 3-demethylubiquinol 3-O-methyltransferase: KGM_209147.
Step 4: 3-Methoxy-4-hydroxy-5-polyprenylbenzoate => 2-Polyprenyl-6-methoxyphenol. 3-Methoxy-4-hydroxy-5-polyprenylbenzoate <=> 2-Polyprenyl-6-methoxyphenol + CO2 (R08772, EC 4.1.1.130). Catalysed by 4-hydroxy-3-methoxy-5-polyprenylbenzoate decarboxylase: KGM_204499.
Step 5: 2-Polyprenyl-6-methoxyphenol => 2-Methoxy-6-all-trans-polyprenyl-1,4-benzoquinol. 2-Polyprenyl-6-methoxyphenol + 2 Reduced [2Fe-2S] ferredoxin + Oxygen + 2 H+ <=> 2-Methoxy-6-all-trans-polyprenyl-1,4-benzoquinol + 2 Oxidized [2Fe-2S] ferredoxin + H2O (R13426, EC 1.14.15.46). Catalysed by 4-hydroxy-3-polyprenylbenzoate 5-hydroxylase / 2-methoxy-6-polyprenylphenol 4-hydroxylase: KGM_211239.
Step 6: 2-Methoxy-6-all-trans-polyprenyl-1,4-benzoquinol => 5-Methoxy-2-methyl-3-(all-trans-polyprenyl)benzene-1,4-diol. S-Adenosyl-L-methionine + 2-Methoxy-6-all-trans-polyprenyl-1,4-benzoquinol <=> S-Adenosyl-L-homocysteine + 5-Methoxy-2-methyl-3-(all-trans-polyprenyl)benzene-1,4-diol (R09737, EC 2.1.1.201). Catalysed by 2-methoxy-6-polyprenyl-1,4-benzoquinol methylase: KGM_206818.
Step 7: 5-Methoxy-2-methyl-3-(all-trans-polyprenyl)benzene-1,4-diol <=> 2-Polyprenyl-3-methyl-6-methoxy-1,4-benzoquinone. Reaction R13456. No gene is listed for this step.
Step 8: 2-Polyprenyl-3-methyl-6-methoxy-1,4-benzoquinone => 2-Polyprenyl-3-methyl-5-hydroxy-6-methoxy-1,4-benzoquinone. 2-Polyprenyl-3-methyl-6-methoxy-1,4-benzoquinone + NADH + Oxygen <=> 2-Polyprenyl-3-methyl-5-hydroxy-6-methoxy-1,4-benzoquinone + NAD+ + H2O (R13408, EC 1.14.13.253). Catalysed by 3-demethoxyubiquinone 3-hydroxylase (NADH): KGM_206394.
Step 9: 2-Polyprenyl-3-methyl-5-hydroxy-6-methoxy-1,4-benzoquinone <=> Ubiquinone. 2-Polyprenyl-3-methyl-5-hydroxy-6-methoxy-1,4-benzoquinone + S-Adenosyl-L-methionine <=> Ubiquinone + S-Adenosyl-L-homocysteine (R08781, EC 2.1.1.64). Catalysed by polyprenyldihydroxybenzoate methyltransferase / 3-demethylubiquinol 3-O-methyltransferase: KGM_209147.

## Further reactions
- Phylloquinol => Vitamin K1 epoxide. Gla protein + Vitamin K1 epoxide + H2O <=> Gla protein precursor + Phylloquinol + CO2 + Oxygen (R05144, EC 4.1.1.90). Catalysed by vitamin K-dependent gamma-carboxylase: KGM_210061.
- Vitamin K1 epoxide => Phylloquinone. Phylloquinone + Oxidized dithiothreitol + H2O <=> Vitamin K1 epoxide + Dithiothreitol (R03511, EC 1.17.4.4). Catalysed by vitamin-K-epoxide reductase (warfarin-sensitive): KGM_206433.
- Menaquinol => 2,3-Epoxymenaquinone. 2,3-Epoxymenaquinone + Gla protein + H2O <=> Menaquinol + Gla protein precursor + CO2 + Oxygen (R09991, EC 4.1.1.90). Catalysed by vitamin K-dependent gamma-carboxylase: KGM_210061.
- 2,3-Epoxymenaquinone => Menaquinone. 2,3-Epoxymenaquinone + Dithiothreitol <=> Menaquinone + Oxidized dithiothreitol + H2O (R09992, EC 1.17.4.4). Catalysed by vitamin-K-epoxide reductase (warfarin-sensitive): KGM_206433.
- L-Tyrosine => 3-(4-Hydroxyphenyl)pyruvate. L-Tyrosine + 2-Oxoglutarate <=> 3-(4-Hydroxyphenyl)pyruvate + L-Glutamate (R00734, EC 2.6.1.5). Catalysed by tyrosine aminotransferase: KGM_211111.
- 3-(4-Hydroxyphenyl)pyruvate => Homogentisate. 3-(4-Hydroxyphenyl)pyruvate + Oxygen <=> Homogentisate + CO2 (R02521, EC 1.13.11.27). Catalysed by 4-hydroxyphenylpyruvate dioxygenase: KGM_206336A, KGM_206336B.
- 4-Coumarate => p-Coumaroyl-CoA. ATP + 4-Coumarate + CoA <=> AMP + Diphosphate + p-Coumaroyl-CoA (R01616, EC 6.2.1.12). Catalysed by 4-coumarate--CoA ligase: KGM_202321, KGM_203788, KGM_205582, KGM_205590, KGM_206692, KGM_206945, KGM_207224, KGM_207225, KGM_207226.
- 2-Hexaprenyl-3-methyl-5-hydroxy-6-methoxy-1,4-benzoquinone => Ubiquinone. 2-Hexaprenyl-3-methyl-5-hydroxy-6-methoxy-1,4-benzoquinone + S-Adenosyl-L-methionine <=> Ubiquinone-6 + S-Adenosyl-L-homocysteine (R02175, EC 2.1.1.64). Catalysed by polyprenyldihydroxybenzoate methyltransferase / 3-demethylubiquinol 3-O-methyltransferase: KGM_209147.
- S-Adenosyl-L-methionine + 3-Demethylubiquinone-9 <=> S-Adenosyl-L-homocysteine + Ubiquinone-9 (R07235, EC 2.1.1.64). Catalysed by polyprenyldihydroxybenzoate methyltransferase / 3-demethylubiquinol 3-O-methyltransferase: KGM_209147.
- 2-Polyprenyl-6-methoxyphenol + Oxygen <=> 2-Polyprenyl-6-methoxy-1,4-benzoquinone + H2O (R08773, EC 1.14.13.-). Catalysed by 4-hydroxy-3-polyprenylbenzoate 5-hydroxylase / 2-methoxy-6-polyprenylphenol 4-hydroxylase: KGM_211239.
- 2-Polyprenyl-6-methoxy-1,4-benzoquinone + S-Adenosyl-L-methionine <=> 2-Polyprenyl-3-methyl-6-methoxy-1,4-benzoquinone + S-Adenosyl-L-homocysteine (R08774). Catalysed by 2-methoxy-6-polyprenyl-1,4-benzoquinol methylase: KGM_206818.

Name of this pathway: Ubiquinone and other terpenoid-quinone biosynthesis - Danaus plexippus (monarch butterfly)
KEGG pathway dpl00130
Class: Metabolism > Metabolism of cofactors and vitamins

## Modules complete in this genome
- Ubiquinone biosynthesis, eukaryotes, 4-hydroxybenzoate + polyprenyl-PP => ubiquinone (M00128)
